EMBL GEMs Verminephrobacter eiseniae EF01 2: 4 hydroxyphenylacetate catabolism
Organism: Verminephrobacter eiseniae EF01 2
5 reactions and 5 genes.
The model file names no subsystems; reactions are grouped by the subsystem or pathway that their identifiers have in BiGG, VMH, KEGG or MetaCyc, so a group may be only a fragment of its pathway.

1. 3 4 dihydroxyphenylacetate 2 3 dioxygenase, EC 1.13.11.15
   O2 + 3-4-Dihydroxyphenylacetate → H+ + 2-Hydroxy-5-carboxymethylmuconate-Semialdehyde  (cytosol)

2. 4 carboxy 2 hydroxymuconate 6 semialdehyde dehydrogenase, EC 1.2.1.60
   H2O + Nicotinamide adenine dinucleotide + 2-Hydroxy-5-carboxymethylmuconate-Semialdehyde → 2 H+ + Nicotinamide adenine dinucleotide - reduced + 5-Carboxymethyl-2-hydroxymuconate  (cytosol)
   Genes: WP_011811571.1

3. 5 carboxy 2 oxohept 3 enedioate decarboxylation
   H+ + 5-Carboxy-2-oxohept-3-enedioate → CO2 + 2-Hydroxyhepta-2-4-dienedioate  (cytosol)
   Genes: WP_011811151.1 or WP_011811905.1

4. 2hh24dd hydratase
   H2O + 2-Hydroxyhepta-2-4-dienedioate → 4-Hydroxy-2-ketopimelate  (cytosol)
   Genes: WP_011810159.1

5. 4h2kpi Lyase, EC 4.1.2.52
   4-Hydroxy-2-ketopimelate → Pyruvate + Succinic semialdehyde  (cytosol)
   Genes: WP_011808590.1